One subsystem of EMBL GEMs Chitinophaga jiangningensis DSM 27406, a genome-scale metabolic model of Chitinophaga jiangningensis DSM 27406: 4 reactions and 1 gene.
The model file names no subsystems; reactions are grouped by the subsystem or pathway that their identifiers have in BiGG, VMH, KEGG or MetaCyc, so a group may be only a fragment of its pathway.

1. Fatty acid oxidation (tetradecanoate)
   ATP + 7 Coenzyme A + 6 Flavin adenine dinucleotide oxidized + 6 H2O + 6 Nicotinamide adenine dinucleotide + Tetradecanoate (n-C14:0) -> 7 Acetyl-CoA + AMP + 6 Flavin adenine dinucleotide reduced + 6 H+ + 6 Nicotinamide adenine dinucleotide - reduced + Diphosphate  (cytosol)

2. FAO11
   ATP + 8 Coenzyme A + 6 Flavin adenine dinucleotide oxidized + 7 H2O + Hexadecenoate (n-C16:1) + 7 Nicotinamide adenine dinucleotide -> 8 Acetyl-CoA + AMP + 6 Flavin adenine dinucleotide reduced + 7 H+ + 7 Nicotinamide adenine dinucleotide - reduced + Diphosphate  (cytosol)

3. Fatty acid oxidation (octadecanoate)
   ATP + 9 Coenzyme A + 8 Flavin adenine dinucleotide oxidized + 8 H2O + 8 Nicotinamide adenine dinucleotide + Octadecanoate (n-C18:0) -> 9 Acetyl-CoA + AMP + 8 Flavin adenine dinucleotide reduced + 8 H+ + 8 Nicotinamide adenine dinucleotide - reduced + Diphosphate  (cytosol)

4. PLCD
   H2O + Phosphatidyl 1D myo inositol -> 1,2-Diacyl-sn-glycerol (dihexadecanoyl, n-C16:0) + H+ + 1D-myo-Inositol 1-phosphate  (cytosol)
   Genes: WP_073085579.1

Subsystem: Fatty Acid Metabolism